Reactions with no subsystem in Erwinia billingiae Eb661
Subsystem of EMBL GEMs Erwinia billingiae Eb661, a genome-scale metabolic model of Erwinia billingiae Eb661. It holds 16 reactions and 16 genes.

- H+ + Nicotinamide adenine dinucleotide phosphate - reduced + Flavodoxin (oxidized) - obsolete => Nicotinamide adenine dinucleotide phosphate + Flavodoxin (reduced) - obsolete in the cytosol. Flavodoxin reductase (NADPH) (EC 1.19.1.1, 1.19.1.), encoded by (fpr and fldA) or (fpr and fldB) or (fklB and WP_041692458.1) or (ygfZ and WP_041692458.1).
- Glutaredoxin (oxidized) + 2 Reduced glutathione => Glutaredoxin (reduced) + Oxidized glutathione in the cytosol. Glutaredoxin reductase (EC 1.8.4.2), encoded by EBC_RS09045 or grxB or EBC_RS11415.
- 2 Reduced glutathione + S-Sulfo-L-cysteine <=> L-Cysteine + Oxidized glutathione + H+ + Sulfite in the cytosol. SCYSSL, no gene assigned.
- L-Cysteine + O-Succinyl-L-homoserine => H+ + Succinate + L Cystathionine in the cytosol. O succinylhomoserine lyase  L cysteine, no gene assigned.
- H2O + L Cystathionine => 2-Oxobutanoate + L-Cysteine + Ammonium in the cytosol. Cystathionine g lyase, encoded by EBC_RS05040.
- 0.000215957 10-Formyltetrahydrofolate + 0.497466 L-Alanine + 0.000215957 S-Adenosyl-L-methionine + 0.286451 L-Arginine + 0.233442 L-Asparagine + 0.233442 L-Aspartate + 52.4155 ATP + 0.00504062 Calcium + 0.00504062 Chloride + 0.000557809 Coenzyme A + 9.68419e-05 Co2+ + 0.129292 CTP + 0.000686609 Cu2+ + 0.0886878 L-Cysteine + 0.0253397 DATP + 0.0261638 DCTP + 0.0261638 DGTP + 0.0253397 DTTP + 0.000215957 Flavin adenine dinucleotide oxidized + 0.00650293 Fe2+ + 0.00756142 Fe3+ + 0.254849 L-Glutamine + 0.254849 L-Glutamate + 0.59329 Glycine + 0.208303 GTP + 47.0666 H2O + 0.0917461 L-Histidine + 0.281354 L-Isoleucine + 0.189029 Potassium + 0.436303 L-Leucine + 0.332324 L-Lysine + 0.148832 L-Methionine + 0.00840103 Magnesium + 0.000215957 5,10-Methylenetetrahydrofolate + 0.000669178 Mn2+ + 9.68419e-05 Menaquinol 8 + 0.00177318 Nicotinamide adenine dinucleotide + 0.000432883 Nicotinamide adenine dinucleotide phosphate + 0.179414 L-Phenylalanine + 0.214074 L-Proline + 0.000215957 Pyridoxal 5'-phosphate + 0.000215957 Riboflavin + 0.208977 L-Serine + 0.004201 Sulfate + 0.000215957 5,6,7,8-Tetrahydrofolate + 0.000215957 Thiamine diphosphate + 0.245675 L-Threonine + 0.0550478 L-Tryptophan + 0.133541 L-Tyrosine + 0.0968419 Undecaprenyl-diphospho-N-acetylmuramoyl-(N-acetylglucosamine)-L-ala-D-glu-meso-2,6-diaminopimeloyl-D-ala-D-ala + 0.139553 UTP + 0.409798 L-Valine + 0.000330231 Zinc => 52.2462 ADP + 52.2462 H+ + 52.242 Phosphate + 0.749462 Diphosphate in the cytosol. Biomass reaction, no gene assigned.
- (S)-2-Acetolactate + H+ + Nicotinamide adenine dinucleotide phosphate - reduced => (R)-2,3-Dihydroxy-3-methylbutanoate + Nicotinamide adenine dinucleotide phosphate in the cytosol. Acetohydroxy acid isomeroreductase (EC 1.1.1.86), encoded by ilvC.
- 3-Oxohexanoyl-CoA + Coenzyme A => Acetyl-CoA + Butanoyl-CoA in the cytosol. 3-ketoacyl-CoA thiolase (EC 2.3.1.9), encoded by fadA or fadI.
- 3-Oxooctanoyl-CoA + Coenzyme A => Acetyl-CoA + Hexanoyl-CoA (n-C6:0CoA) in the cytosol. 3-ketoacyl-CoA thiolase (EC 2.3.1.9), encoded by fadA or fadI.
- 3-Oxodecanoyl-CoA + Coenzyme A => Acetyl-CoA + Octanoyl-CoA (n-C8:0CoA) in the cytosol. 3-ketoacyl-CoA thiolase (EC 2.3.1.9), encoded by fadA or fadI.
- 3-Oxododecanoyl-CoA + Coenzyme A => Acetyl-CoA + Decanoyl-CoA (n-C10:0CoA) in the cytosol. 3-ketoacyl-CoA thiolase (EC 2.3.1.9), encoded by fadA or fadI.
- 3-Oxotetradecanoyl-CoA + Coenzyme A => Acetyl-CoA + Dodecanoyl-CoA (n-C12:0CoA) in the cytosol. 3-ketoacyl-CoA thiolase (EC 2.3.1.9), encoded by fadA or fadI.
- 3-Oxohexadecanoyl-CoA + Coenzyme A => Acetyl-CoA + Tetradecanoyl-CoA (n-C14:0CoA) in the cytosol. 3-ketoacyl-CoA thiolase (EC 2.3.1.9), encoded by fadA or fadI.
- H2O + Phosphonate => H2 + Phosphate in the periplasm. Phosphonate hydrogenase (periplasm), encoded by phoA.
- L-Glutamate + N-Succinyl-2-L-amino-6-oxoheptanedioate => 2-Oxoglutarate + N-Succinyl-LL-2,6-diaminoheptanedioate in the cytosol. Succinyldiaminopimelate transaminase (EC 2.6.1.17), encoded by EBC_RS11105.
- D-Fructose => D-Glucose in the cytosol. Xylose isomerase (EC 5.3.1.5), encoded by xylA.

Genes: EBC_RS05040, fpr, fldA, fldB, fklB, WP_041692458.1, ygfZ, EBC_RS09045, grxB, EBC_RS11415, ilvC, fadA, fadI, phoA, EBC_RS11105, xylA